(S)-allantoin degradation in Phaseolus vulgaris

Class: Nitrogen metabolism. Proteins placed by automatic annotation (unreviewed entries).

Sub-pathway: allantoate from (S)-allantoin
Step 1 of 1: allantoinase (EC 3.5.2.5). Genes: H6WP29, H6WQB3, T2DMK5, U5U085
  (S)-allantoin + H2O = allantoate + H(+) [RHEA:17029]

Not placed at a step:
Other members. Genes: PHAVU_006G186800g (V7BQA8), PHAVU_006G186700g (V7BUD9)
